L-methionine biosynthesis via salvage pathway in Lactobacillus xujianguonis

Class: Amino-acid biosynthesis. Proteins placed by automatic annotation (unreviewed entries).

Other members. Genes: EJK17_08280 (A0A437STP8)
